Thiamine biosynthesis in Thiothrix subterranea Ku-5

Genome GCF_016772315.1 (Gammaproteobacteria); 6 of 11 orthologous groups present.

- ThiC, 4-amino-2-methyl-5-hydroxymethylpyrimidine (HMP) synthase ThiC (COG0422; EC 4.1.99.17): HMY34_RS05185 (WP_228287981.1, 629 aa)
  5-amino-1-(5-phospho-beta-D-ribosyl)imidazole + S-adenosyl-L-methionine = 4-amino-2-methyl-5-(phosphooxymethyl)pyrimidine + CO + 5'-deoxyadenosine + formate + L-methionine + 3 H(+)
- ThiD, Hydroxymethylpyrimidine/phosphomethylpyrimidine kinase (COG0351; EC 2.7.1.49;EC 2.7.4.7): HMY34_RS11270 (WP_202715594.1, 267 aa)
  4-amino-5-hydroxymethyl-2-methylpyrimidine + ATP = 4-amino-2-methyl-5-(phosphooxymethyl)pyrimidine + ADP + H(+); 4-amino-2-methyl-5-(phosphooxymethyl)pyrimidine + ATP = 4-amino-2-methyl-5-(diphosphooxymethyl)pyrimidine + ADP
- ThiS, Sulfur carrier protein ThiS (COG2104): HMY34_RS20200 (WP_228287827.1, 66 aa)
- ThiE, Thiamine monophosphate synthase (COG0352; EC 2.5.1.3): HMY34_RS05065 (WP_202718211.1, 319 aa), HMY34_RS11285 (WP_202715597.1, 209 aa)
  (1) 2-[(2R,5Z)-2-carboxy-4-methylthiazol-5(2H)-ylidene]ethyl phosphate + 4-amino-2-methyl-5-(diphosphooxymethyl)pyrimidine + 2 H(+) = thiamine phosphate + CO2 + diphosphate. (2) 2-(2-carboxy-4-methylthiazol-5-yl)ethyl phosphate + 4-amino-2-methyl-5-(diphosphooxymethyl)pyrimidine + 2 H(+) = thiamine phosphate + CO2 + diphosphate. (3) 4-methyl-5-(2-phosphooxyethyl)-thiazole + 4-amino-2-methyl-5-(diphosphooxymethyl)pyrimidine + H(+) = thiamine phosphate + diphosphate
- ThiG, Thiazole synthase ThiGH, ThiG subunit (COG2022; EC 2.8.1.10): HMY34_RS11375 (WP_228287826.1, 260 aa)
  [ThiS sulfur-carrier protein]-C-terminal-Gly-aminoethanethioate + 2-iminoacetate + 1-deoxy-D-xylulose 5-phosphate = [ThiS sulfur-carrier protein]-C-terminal Gly-Gly + 2-[(2R,5Z)-2-carboxy-4-methylthiazol-5(2H)-ylidene]ethyl phosphate + 2 H2O + H(+)
- ThiL, Thiamine monophosphate kinase (COG0611; EC 2.7.4.16): HMY34_RS02245 (WP_202717697.1, 315 aa)
  thiamine phosphate + ATP = thiamine diphosphate + ADP
Not found in this genome: ThiI (COG0301), ThiH (COG1060), ThiM (COG2145), ThiN (COG1564), ThiR (COG1992)
